CoA synthesis in Bacteroides sartorii JCM 17136
Subsystem of AGORA2 Bacteroides sartorii JCM 17136, a genome-scale metabolic model of Bacteroides sartorii JCM 17136, version 2.01. It holds 10 reactions and 10 genes.

1. acyl-carrier protein synthase, EC 2.7.8.7
   apoprotein + CoA -> acyl carrier protein + H+ + adenosine 3,5-bismonophosphate(4-)  (cytosol)
   MetaNetX MNXR81542

2. 3-methyl-2-oxobutanoate hydroxymethyltransferase, EC 2.1.2.11
   3-methyl-2-oxobutanoate + H2O + 5,10-Methylenetetrahydrofolate -> 2-Dehydropantoate + 5,6,7,8-Tetrahydrofolate  (cytosol)
   Genes: Bacteroides_sartorii_JCM_17136__.RAST.CDS.3547
   MetaNetX MNXR3626

3. 2 dehydropantoate 2 reductase, EC 1.1.1.169
   2-Dehydropantoate + H+ + NADPH <-> NADP+ + (R)-Pantoate  (cytosol)
   Genes: Bacteroides_sartorii_JCM_17136__.RAST.CDS.5512 or Bacteroides_sartorii_JCM_17136__.RAST.CDS.1821
   MetaNetX MNXR1788

4. pantothenate synthase, EC 6.3.2.1
   beta-alanine + ATP + (R)-Pantoate -> AMP + H+ + (R)-Pantothenate + Diphosphate  (cytosol)
   Genes: Bacteroides_sartorii_JCM_17136__.RAST.CDS.5453
   MetaNetX MNXR4088

5. Pantothenate Kinase, EC 2.7.1.33
   ATP + (R)-Pantothenate -> D-4-Phosphopantothenate + ADP + H+  (cytosol)
   Genes: Bacteroides_sartorii_JCM_17136__.RAST.CDS.5498 or Bacteroides_sartorii_JCM_17136__.RAST.CDS.617
   Rhea 16376; KEGG R03018; MetaNetX MNXR103050

6. Phosphopantothenate-Cysteine Ligase, EC 6.3.2.-, 6.3.2.5
   D-4-Phosphopantothenate + ATP + L-cysteine -> N-((R)-4-Phosphopantothenoyl)-L-cysteine + AMP + H+ + Diphosphate  (cytosol)
   Genes: Bacteroides_sartorii_JCM_17136__.RAST.CDS.5445
   Rhea 25159; KEGG R04230; MetaNetX MNXR103120

7. Phosphopantothenoylcysteine Decarboxylase, EC 4.1.1.36
   N-((R)-4-Phosphopantothenoyl)-L-cysteine + H+ -> CO2 + Pantetheine 4-phosphate  (cytosol)
   Genes: Bacteroides_sartorii_JCM_17136__.RAST.CDS.5445 and Bacteroides_sartorii_JCM_17136__.RAST.CDS.5445
   Rhea 16796; KEGG R03269; MetaNetX MNXR103098

8. Phosphopantetheine Adenylyltransferase (Ec 2.7.7.3)
   ATP + H+ + Pantetheine 4-phosphate -> Dephospho-CoA + Diphosphate  (cytosol)
   Genes: Bacteroides_sartorii_JCM_17136__.RAST.CDS.1855
   MetaNetX MNXR4514

9. Dephospho Coenzyme A Kinase, EC 2.7.1.24
   ATP + Dephospho-CoA -> ADP + CoA + H+  (cytosol)
   Genes: Bacteroides_sartorii_JCM_17136__.RAST.CDS.636 or Bacteroides_sartorii_JCM_17136__.RAST.CDS.637
   Rhea 18248; KEGG R00130; MetaNetX MNXR97762

10. (R)-4-Phosphopantothenate:L-Cysteine Ligase Ec:6.3.2.5
   D-4-Phosphopantothenate + CTP + L-cysteine -> N-((R)-4-Phosphopantothenoyl)-L-cysteine + CMP + H+ + Diphosphate  (cytosol)
   Genes: Bacteroides_sartorii_JCM_17136__.RAST.CDS.5445
   MetaNetX MNXR4400

Genes: Bacteroides_sartorii_JCM_17136__.RAST.CDS.636, Bacteroides_sartorii_JCM_17136__.RAST.CDS.637, Bacteroides_sartorii_JCM_17136__.RAST.CDS.5512, Bacteroides_sartorii_JCM_17136__.RAST.CDS.1821, Bacteroides_sartorii_JCM_17136__.RAST.CDS.3547, Bacteroides_sartorii_JCM_17136__.RAST.CDS.5453, Bacteroides_sartorii_JCM_17136__.RAST.CDS.5498, Bacteroides_sartorii_JCM_17136__.RAST.CDS.617, Bacteroides_sartorii_JCM_17136__.RAST.CDS.5445, Bacteroides_sartorii_JCM_17136__.RAST.CDS.1855